LSM8
Organism: Homo sapiens

Predicted complexes listed under this subunit:
1. BIN1, LSM8, AMPH, BIN2 [hu.MAP2]
2. LSM8, LSM3, LSM6, LSM2 [hu.MAP2]
3. CLIC1, LSM8, ITSN1, CRELD2 [hu.MAP]
4. SLU7, LSM8, CRELD2, LSM5, LSM4 [hu.MAP]
5. CLIC1, SLU7, LSM8, CRELD2, LSM7 [hu.MAP]
6. SPTBN2, SLU7, LSM8, SPTB, LSM5, LSM4 [hu.MAP]
7. SPTBN2, SLU7, LSM8, MAGOH, CRELD2, LSM4 [hu.MAP]
8. LSM8, LSM3, LSM6, CWC27, LSM7, LSM2, LSM4 [hu.MAP2]
9. LSM8, LSM3, LSM6, DDX39B, CWC27, LSM7, LSM2, LSM4 [hu.MAP2]
10. PRPF4, LSM8, LSM6, SART3, LSM7, LSM2, LSM4 [CFinder, Compleat]
11. LSM1, LSM8, LSM3, LSM6, DDX39B, CWC27, LSM7, LSM2, LSM4 [hu.MAP2]
12. LSM1, AKAP7, LSM8, LSM3, LSM6, PATL1, LSM7, POLH, LSM2, LSM5, LSM4 [hu.MAP2]
13. LSM1, LSM8, LSM3, LSM6, PATL1, AKAP7, LSM7, POLH, LSM2, LSM5, LSM4 [hu.MAP2]
14. LSM1, PRPF4, LSM8, LSM3, LSM6, SART3, MEPCE, LSM7, LSM2, USP15, LSM5, LSM4 [CFinder, Compleat]
15. LSM1, PRPF4, PRPF3, PPIH, AKAP7, LSM8, SNRPB2, LSM3, LSM6, SART3, PRPF31, TUT1, LSM7, LSM2, LSM5, LSM4 [hu.MAP2]
16. LSM1, PRPF4, PRPF3, PPIH, LSM8, SNRPB2, LSM3, LSM6, SART3, PRPF31, TUT1, AKAP7, LSM7, LSM2, LSM5, LSM4 [hu.MAP2]
17. LSM8, DDX6, HSPA1L, LSM3, LSM6, DCP2, DCP1B, XRN1, PI4K2B, UPF1, EDC3, DCP1A, IARS2, LSM4 [Compleat, NetworkBlast]
18. TERT, LSM1, LSM8, DDX6, LSM3, LSM6, SMG6, DCP2, DCP1B, XRN1, UPF1, EDC3, DCP1A, LSM7, LSM4 [Compleat, NetworkBlast]
19. LSM1, LSM8, DDX6, LSM3, LSM6, SART3, DCP2, DCP1B, XRN1, UPF1, EDC3, DCP1A, LSM7, LSM5, LSM4 [Compleat, NetworkBlast]
20. LSM1, LSM8, DDX6, LSM3, LSM6, DCP2, DCP1B, XRN1, UPF1, EDC3, UPF3B, UPF3A, UPF2, DCP1A, LSM4 [Compleat, NetworkBlast]
21. LSM1, LSM8, DDX6, LSM3, LSM6, POLA2, RBM23, DCP2, DCP1B, XRN1, UPF1, EDC3, DCP1A, LSM7, LSM4 [Compleat, NetworkBlast]
22. DHX16, LSM8, LSM3, LSM6, GTF2B, TCEA2, GON4L, WDR44, GCC2, HELQ, PYROXD1, RMI2, PRPF18, MTR, NAPG, EHD2, LSM7, LSM2, LSM5, LSM4 [Havugimana2012]